Pyridoxine 5'-phosphate biosynthesis in Pseudidiomarina homiensis

Class: Cofactor biosynthesis. Proteins placed by automatic annotation (unreviewed entries).

Sub-pathway: pyridoxine 5'-phosphate from D-erythrose 4-phosphate
Step 2 of 5: 4-phosphoerythronate dehydrogenase (EC 1.1.1.290). Genes: pdxB (CWI70_04940, A0A432Y545)
  4-phospho-D-erythronate + NAD(+) = (R)-3-hydroxy-2-oxo-4-phosphooxybutanoate + NADH + H(+) [RHEA:18829]
Step 3 of 5: phosphoserine transaminase (EC 2.6.1.52). Genes: serC (CWI70_02150, A0A432Y3R5)
  O-phospho-L-serine + 2-oxoglutarate = 3-phosphooxypyruvate + L-glutamate [RHEA:14329]
  4-(phosphooxy)-L-threonine + 2-oxoglutarate = (R)-3-hydroxy-2-oxo-4-phosphooxybutanoate + L-glutamate [RHEA:16573]
Step 4 of 5: 4-hydroxythreonine-4-phosphate dehydrogenase (EC 1.1.1.262). Genes: pdxA (CWI70_11830, A0A432XUP5)
  4-(phosphooxy)-L-threonine + NAD(+) = 3-amino-2-oxopropyl phosphate + CO2 + NADH [RHEA:32275]
Step 5 of 5: pyridoxine 5'-phosphate synthase (EC 2.6.99.2). Genes: pdxJ (CWI70_03235, A0A432Y4B2)
  3-amino-2-oxopropyl phosphate + 1-deoxy-D-xylulose 5-phosphate = pyridoxine 5'-phosphate + phosphate + 2 H2O + H(+) [RHEA:15265]
